# Cytoskeleton organisation > actin and tubulin folding > post-CCT Tubulin folding pathway > TFC tubulin folding cofactors > cofactor (TFC-A)

Organism: Solanum lycopersicum
Source: MapMan bin assignment (MapMan store resource 539)

Genes assigned to this bin (1):
- LOC101254831 (tubulin-folding cofactor A)

Identifier: 20.3.3.1.1
Parent bin: Cytoskeleton organisation > actin and tubulin folding > post-CCT Tubulin folding pathway > TFC tubulin folding cofactors
